Lipoprotein biosynthesis (signal peptide cleavage) in Mycobacterium vicinigordonae

Class: Protein modification. Proteins placed by automatic annotation (unreviewed entries).

Other members. Genes: lspA (H0P51_12675, A0A7D6EDL9)
